NAD(+) biosynthesis in Hydatigera taeniaeformis

Class: Cofactor biosynthesis. Proteins placed by automatic annotation (unreviewed entries).

Sub-pathway: nicotinamide D-ribonucleotide from 5-phospho-alpha-D-ribose 1-diphosphate and nicotinamide
Step 1 of 1: nicotinamide phosphoribosyltransferase (EC 2.4.2.12). Genes: TTAC_LOCUS3956 (A0A0R3WT81)
  beta-nicotinamide D-ribonucleotide + diphosphate = 5-phospho-alpha-D-ribose 1-diphosphate + nicotinamide + H(+) [RHEA:16149]

Not placed at a step:
Other members. Genes: TTAC_LOCUS10057 (A0A0R3X947), TTAC_LOCUS10058 (A0A0R3X948), TTAC_LOCUS339 (A0A3P7E421)
